adenine and adenosine salvage II

Organism: Volvox carteri
Source: VcarteriCyc enzyme list, placed on PMN pathways by enzyme name (computationally predicted pathway/genome database)

Identifier: PWY-6605
Synonyms: adenosine nucleosides salvage II
Pathway class: Adenine and Adenosine Salvage
Linked pathways: adenosine -> adenosine nucleotides degradation II
Evidence in the reference record: experimental

Summary (from the reference record of this pathway):
Adenosine nucleotides can be synthesized de novo. In that route AMP (AMP) is synthesized via inosine-5'-phosphate (IMP) and adenylo-succinate, which is converted to AMP by the action of adenylosuccinate lyase (see adenosine nucleotides de novo biosynthesis). Note that the free base adenine or the ribonucleoside adenosine are not produced via the de novo pathway. Many organisms can also recycle adenosine nucleotides by a combination of degradation and salvage pathways. The degradation pathways are responsible for the conversion of the nucleotides to the nucleoside (adenosine) and free base form (adenine), and further degradation to compounds that can be catabolized to basic building blocks (for example, see adenosine nucleotides degradation II). The pathway described here is found in both prokaryotic and eukaryotic organisms. In it the purine nucleoside is first hydrolyzed to ribose and an adenine base by nucleoside hydrolases. The bases are then converted to the mononucleotide form AMP by adenine-guanine phosphoribosyltransferase, which utilizes 5-phospho-α-D-ribose 1-diphosphate. The pathway has been described in both prokaryotes [PMID 4328693, 11027694] and green plants [PMID 861230, 12010467]. Other routes from adenosine to AMP are described in adenine and adenosine salvage I and adenine and adenosine salvage VI.

Reactions in order:
1. H2O + adenosine => D-ribofuranose + adenine (EC 3.2.2.7; ADENOSINE-NUCLEOSIDASE-RXN)
   no enzyme is linked to this step in the database
2. adenine + 5-phospho-α-D-ribose 1-diphosphate => AMP + diphosphate (EC 2.4.2.7; ADENPRIBOSYLTRAN-RXN)
   enzyme: adenine phosphoribosyltransferase, encoded by Vocar.0004s0224

Genes (1): Vocar.0004s0224
